Heme biosynthesis in Amphibacillus xylanus NBRC 15112

Genome GCF_000307165.1 (Bacilli); 3 of 14 orthologous groups present.

- GlnS, Glutamyl-tRNA synthetase (COG0008; EC 6.1.1.17): AXY_RS00580 (WP_015008839.1, 487 aa)
- HemN, Coproporphyrinogen III oxidase, SAM-dependent (COG0635; EC 1.3.98.3): AXY_RS05650 (WP_015009834.1, 386 aa)
- FldA, Protoporphyrinogen IX dehydrogenase (menaquionone) (COG0716; EC 1.3.5.3): AXY_RS01645 (WP_015009044.1, 151 aa)
Not found in this genome: HemA (COG0373), HemL (COG0001), HemB (COG0113), HemC (COG0181), HemD (COG1587), HemE (COG0407), HemF (COG0408), HemY (COG1232), HemJ (COG1981), HemH (COG0276), CysG2 (COG1648)
